A KEGG organism pathway
Organism: Kwoniella mangroviensis (Eukaryotes > Fungi > Basidiomycetes > Tremellomycetes)
Projected from a reference pathway through KEGG orthologs, so not all of it need apply to this organism.

[Genes]
* I203_100543 (30166930): S-phase kinase-associated protein 1 [K03094]
* I203_102761 (30163550): casein kinase II subunit beta [K03115]
* I203_105067 (30168227): casein kinase II subunit beta [K03115]
* I203_105225 (30160857): histone deacetylase 1/2 [K06067; EC 3.5.1.98]
* I203_105686 (30161311): histone deacetylase 1/2 [K06067; EC 3.5.1.98]
* I203_103699 (30164020): histone deacetylase 1/2 [K06067; EC 3.5.1.98]
* I203_105197 (30160829): ubiquitin-conjugating enzyme E2 D [K06689; EC 2.3.2.23]
* I203_104970 (30159899): F-box and leucine-rich repeat protein 10/11 [K10276; EC 1.14.11.27]
* I203_102502 (30166431): histone-binding protein RBBP4 [K10752]
* I203_102804 (30163591): polycomb protein EED [K11462]
* I203_100370 (30165572): DDB1- and CUL4-associated factor 7 [K11805]
* I203_101280 (30162730): ubiquitin carboxyl-terminal hydrolase 7 [K11838; EC 3.4.19.12]
* I203_102270 (30163282): pre-rRNA-processing protein IPI1 [K14827]
* I203_107511 (30162076): COMPASS component SWD3 [K14963]

Name of this pathway: Polycomb repressive complex - Kwoniella mangroviensis
KEGG pathway kmg03083
Class: Genetic Information Processing > Chromosome
